One subsystem of Path2Models BMID000000141763, a genome-scale metabolic model of Leishmania major strain Friedlin: 2 reactions.
The model assigns no subsystems; reactions are grouped by the KEGG pathway of their KEGG reaction, so a group may be only a fragment of its pathway. Arrows are two-way because the pipeline did not curate directions.

1. pyruvate:pyruvate acetaldehydetransferase (decarboxylating), EC 2.2.1.6, 4.1.3.18
   H(+) + 2 pyruvate <=> CO(2) + 2-acetyllactate  (intracellular)

2. 2-Acetolactate carboxy-lyase, EC 4.1.1.5
   H(+) + 2-acetyllactate <=> CO(2) + (R)-acetoin  (intracellular)

Subsystem: C5-Branched dibasic acid metabolism